Ribosome 30S subunit in Pullulanibacillus KACC 23026

Genome GCF_029094525.1 (Bacilli); 21 of 21 orthologous groups present.

- RpsA, Ribosomal protein S1 (COG0539): PU629_RS14615 (WP_275280802.1, 381 aa)
- RpsB, Ribosomal protein S2 (COG0052): PU629_RS15730 (WP_275281005.1, 252 aa)
- RpsC, Ribosomal protein S3 (COG0092): PU629_RS21735 (WP_275282099.1, 219 aa)
- RpsD, Ribosomal protein S4 or related protein (COG0522): PU629_RS05765 (WP_275283335.1, 200 aa)
- RpsE, Ribosomal protein S5 (COG0098): PU629_RS21680 (WP_275282088.1, 166 aa)
- RpsF, Ribosomal protein S6 (COG0360): PU629_RS00105 (WP_275282233.1, 97 aa)
- RpsG, Ribosomal protein S7 (COG0049): PU629_RS21785 (WP_275282109.1, 156 aa)
- RpsH, Ribosomal protein S8 (COG0096): PU629_RS21695 (WP_275282091.1, 132 aa)
- RpsI, Ribosomal protein S9 (COG0103): PU629_RS21585 (WP_275282069.1, 130 aa)
- RpsJ, Ribosomal protein S10 (COG0051): PU629_RS21770 (WP_275282106.1, 102 aa)
- RpsK, Ribosomal protein S11 (COG0100): PU629_RS21630 (WP_275282078.1, 131 aa)
- RpsL, Ribosomal protein S12 (COG0048): PU629_RS21790 (WP_275282110.1, 138 aa)
- RpsM, Ribosomal protein S13 (COG0099): PU629_RS21635 (WP_275282079.1, 121 aa)
- RpsN, Ribosomal protein S14 (COG0199): PU629_RS21700 (WP_275282092.1, 61 aa)
- RpsO, Ribosomal protein S15P/S13E (COG0184): PU629_RS15635 (WP_275280987.1, 89 aa)
- RpsP, Ribosomal protein S16 (COG0228): PU629_RS15815 (WP_275281019.1, 90 aa)
- RpsQ, Ribosomal protein S17 (COG0186): PU629_RS21720 (WP_275282095.1, 88 aa)
- RpsR, Ribosomal protein S18 (COG0238): PU629_RS00115 (WP_275282235.1, 75 aa)
- RpsS, Ribosomal protein S19 (COG0185): PU629_RS21745 (WP_275282101.1, 92 aa)
- RpsT, Ribosomal protein S20 (COG0268): PU629_RS07580 (WP_275283675.1, 88 aa)
- RpsU, Ribosomal protein S21 (COG0828): PU629_RS07650 (WP_275283688.1, 59 aa)
